A KEGG organism pathway
Organism: Sphingobacterium psychroaquaticum (Prokaryotes > Bacteria > Bacteroidota > Sphingobacterium)
Genes are placed on KEGG's reference pathway by orthology. The organism may not use every step.

Reaction sequence 1 (genes listed for only part of it)
Step 1: Tetrahydrofolate <=> 5,10-Methylenetetrahydrofolate. 5,10-Methylenetetrahydrofolate + Glycine + H2O <=> Tetrahydrofolate + L-Serine (R00945, EC 2.1.2.1). Catalysed by glycine hydroxymethyltransferase: E2P86_14915, E2P86_03765.
Step 2: 5,10-Methylenetetrahydrofolate <=> 5,10-Methenyltetrahydrofolate. 5,10-Methylenetetrahydrofolate + NADP+ <=> 5,10-Methenyltetrahydrofolate + NADPH (R01220, EC 1.5.1.5). Catalysed by methylenetetrahydrofolate dehydrogenase (NADP+) / methenyltetrahydrofolate cyclohydrolase: E2P86_06050.
Step 3: 5,10-Methenyltetrahydrofolate <=> 10-Formyltetrahydrofolate. 5,10-Methenyltetrahydrofolate + H2O <=> 10-Formyltetrahydrofolate + H+ (R01655, EC 3.5.4.9). Catalysed by methylenetetrahydrofolate dehydrogenase (NADP+) / methenyltetrahydrofolate cyclohydrolase: E2P86_06050.
Step 4: 10-Formyltetrahydrofolate <=> Tetrahydrofolate. Reaction R00943. No gene is listed for this step.

Further reactions
- Tetrahydrofolate <=> 5,10-Methylenetetrahydrofolate. [Protein]-S8-aminomethyldihydrolipoyllysine + Tetrahydrofolate <=> Dihydrolipoylprotein + 5,10-Methylenetetrahydrofolate + Ammonia (R04125, EC 2.1.2.10). Catalysed by glycine cleavage system T protein (aminomethyltransferase): gcvT (E2P86_00920).
- 5,10-Methylenetetrahydrofolate <=> Dihydrofolate. dUMP + 5,10-Methylenetetrahydrofolate <=> Dihydrofolate + dTMP (R02101, EC 2.1.1.45). Catalysed by thymidylate synthase: E2P86_14285.
- Dihydrofolate <=> Tetrahydrofolate. Tetrahydrofolate + NAD+ <=> Dihydrofolate + NADH + H+ (R00936, EC 1.5.1.3). Catalysed by dihydrofolate reductase: E2P86_14290.
- Dihydrofolate <=> Tetrahydrofolate. Tetrahydrofolate + NADP+ <=> Dihydrofolate + NADPH + H+ (R00939, EC 1.5.1.3). Catalysed by dihydrofolate reductase: E2P86_14290.
- 5,10-Methylenetetrahydrofolate => 5-Methyltetrahydrofolate. 5-Methyltetrahydrofolate + NAD+ <=> 5,10-Methylenetetrahydrofolate + NADH + H+ (R07168, EC 1.5.1.54). Catalysed by methylenetetrahydrofolate reductase (NADH): E2P86_17080.
- 5,10-Methenyltetrahydrofolate => Folinic acid. Folinic acid <=> 5,10-Methenyltetrahydrofolate + H2O (R02300, EC 2.1.2.10). Catalysed by glycine cleavage system T protein (aminomethyltransferase): gcvT.
- Folinic acid => 5,10-Methenyltetrahydrofolate. ATP + Folinic acid + H+ <=> ADP + Orthophosphate + 5,10-Methenyltetrahydrofolate (R02301, EC 6.3.3.2). Catalysed by 5-formyltetrahydrofolate cyclo-ligase: E2P86_16140.
- 5,10-Methenyltetrahydrofolate => Tetrahydrofolate. 5'-Phosphoribosylglycinamide + 5,10-Methenyltetrahydrofolate + H2O <=> 5'-Phosphoribosyl-N-formylglycinamide + Tetrahydrofolate (R04326, EC 2.1.2.2). Catalysed by phosphoribosylglycinamide formyltransferase 1: purN (E2P86_05765).
- 10-Formyltetrahydrofolate => Tetrahydrofolate. 10-Formyltetrahydrofolate + H2O <=> Formate + Tetrahydrofolate (R00944, EC 3.5.1.10). Catalysed by formyltetrahydrofolate deformylase: purU (E2P86_03940).
- 10-Formyltetrahydrofolate => Tetrahydrofolate. L-Methionyl-tRNA + 10-Formyltetrahydrofolate <=> Tetrahydrofolate + N-Formylmethionyl-tRNA (R03940, EC 2.1.2.9). Catalysed by methionyl-tRNA formyltransferase: E2P86_10550.
- 10-Formyltetrahydrofolate <=> Tetrahydrofolate. 10-Formyltetrahydrofolate + 5'-Phosphoribosylglycinamide <=> Tetrahydrofolate + 5'-Phosphoribosyl-N-formylglycinamide (R04325, EC 2.1.2.2). Catalysed by phosphoribosylglycinamide formyltransferase 1: purN.
- 10-Formyltetrahydrofolate <=> Tetrahydrofolate. 10-Formyltetrahydrofolate + 1-(5'-Phosphoribosyl)-5-amino-4-imidazolecarboxamide <=> Tetrahydrofolate + 1-(5'-Phosphoribosyl)-5-formamido-4-imidazolecarboxamide (R04560, EC 2.1.2.3). Catalysed by phosphoribosylaminoimidazolecarboxamide formyltransferase / IMP cyclohydrolase: purH (E2P86_05760).
- Folate => Tetrahydrofolate. Tetrahydrofolate + 2 NAD+ <=> Folate + 2 NADH + 2 H+ (R00937, EC 1.5.1.3). Catalysed by dihydrofolate reductase: E2P86_14290.
- Folate => Tetrahydrofolate. Tetrahydrofolate + 2 NADP+ <=> Folate + 2 NADPH + 2 H+ (R00940, EC 1.5.1.3). Catalysed by dihydrofolate reductase: E2P86_14290.
- Folate <=> Dihydrofolate. Dihydrofolate + NAD+ <=> Folate + NADH + H+ (R02235, EC 1.5.1.3). Catalysed by dihydrofolate reductase: E2P86_14290.
- Folate <=> Dihydrofolate. Dihydrofolate + NADP+ <=> Folate + NADPH + H+ (R02236, EC 1.5.1.3). Catalysed by dihydrofolate reductase: E2P86_14290.

Name of this pathway: One carbon pool by folate - Sphingobacterium psychroaquaticum
KEGG pathway spsc00670
Class: Metabolism > Metabolism of cofactors and vitamins

Modules complete in this genome
- Tetrahydrofolate biosynthesis, GTP => THF (M00126)
- Methionine degradation (M00035)
- Cysteine biosynthesis, homocysteine + serine => cysteine (M00338)
- Glycine cleavage system (M00621)
